Organism: Cucumis sativus
Source: MapMan bin assignment (MapMan store resource 536)

Genes assigned to this bin (1):
- csav3_3g017640

MapMan bin: Cytoskeleton organisation > microtubular network > microtubule Tubulin heterodimer formation > gamma-Tubulin Ring Complex (gamma-TuRC) > component GCP6
Identifier: 20.1.2.1.6
Parent bin: Cytoskeleton organisation > microtubular network > microtubule Tubulin heterodimer formation > gamma-Tubulin Ring Complex (gamma-TuRC)
